Organism: Sulfobacillus thermosulfidooxidans DSM 9293. Proteins placed by automatic annotation (unreviewed entries).

Sub-pathway: UDP-alpha-D-glucuronate from UDP-alpha-D-glucose
Step 1 of 1: UDP-glucose 6-dehydrogenase (EC 1.1.1.22). Genes: SAMN00768000_1623 (A0A1W1WDJ5)
  UDP-alpha-D-glucose + 2 NAD(+) + H2O = UDP-alpha-D-glucuronate + 2 NADH + 3 H(+) [RHEA:23596]

Pathway: UDP-alpha-D-glucuronate biosynthesis (nucleotide-sugar biosynthesis) in Sulfobacillus thermosulfidooxidans DSM 9293.
